Organism: Drosophila albomicans. Proteins placed by automatic annotation (unreviewed entries).

Other members. Genes: LOC117568964 (A0A6P8X280), LOC117567658 (A0A6P8Y4Q4)

Pathway: protein neddylation (protein modification) in Drosophila albomicans.
